Pathway: Methane metabolism - Saccharomyces paradoxus
KEGG pathway spao00680
Organism: Saccharomyces paradoxus (Eukaryotes > Fungi > Ascomycetes > Saccharomycetes)
Derived from the reference map by orthology, which does not show that the pathway is active here.
Class: Metabolism > Energy metabolism

Serine biosynthesis, glycerate-3P => serine (module M00020, complete in this genome):
Step 1: 3-Phospho-D-glycerate => 3-Phosphonooxypyruvate. 3-Phospho-D-glycerate + NAD+ <=> 3-Phosphonooxypyruvate + NADH + H+ (R01513, EC 1.1.1.95). Catalysed by D-3-phosphoglycerate dehydrogenase / 2-oxoglutarate reductase: SPAR_E01580, SPAR_I00900.
Step 2: 3-Phosphonooxypyruvate => O-Phospho-L-serine. O-Phospho-L-serine + 2-Oxoglutarate <=> 3-Phosphonooxypyruvate + L-Glutamate (R04173, EC 2.6.1.52). Catalysed by phosphoserine aminotransferase: SPAR_O03100.
Step 3: O-Phospho-L-serine => L-Serine. O-Phospho-L-serine + H2O <=> L-Serine + Orthophosphate (R00582, EC 3.1.3.3). Catalysed by phosphoserine phosphatase: SPAR_G04210.

Formaldehyde assimilation, xylulose monophosphate pathway (module M00344, partly present):
Step 1: Formaldehyde => Glycerone. Reaction R01440. No gene is listed for this step.
Step 2: Glycerone => Glycerone phosphate. ATP + Glycerone <=> ADP + Glycerone phosphate (R01011, EC 2.7.1.29). Catalysed by triose/dihydroxyacetone kinase / FAD-AMP lyase (cyclizing): SPAR_F00070, SPAR_M00620.
Step 3: Glycerone phosphate <=> D-Fructose 1,6-bisphosphate. D-Fructose 1,6-bisphosphate <=> Glycerone phosphate + D-Glyceraldehyde 3-phosphate (R01068, EC 4.1.2.13). Catalysed by fructose-bisphosphate aldolase, class II: SPAR_K01510.
Step 4: D-Fructose 1,6-bisphosphate => D-Fructose 6-phosphate. D-Fructose 1,6-bisphosphate + H2O <=> D-Fructose 6-phosphate + Orthophosphate (R00762, EC 3.1.3.11). Catalysed by fructose-1,6-bisphosphatase I: SPAR_L03870.

Further reactions:
* Glycine => L-Serine. 5,10-Methylenetetrahydrofolate + Glycine + H2O <=> Tetrahydrofolate + L-Serine (R00945, EC 2.1.2.1). Catalysed by glycine hydroxymethyltransferase: SPAR_B03600, SPAR_L01140.
* L-Serine => Hydroxypyruvate. L-Serine + Glyoxylate <=> Hydroxypyruvate + Glycine (R00588, EC 2.6.1.45). Catalysed by alanine-glyoxylate transaminase / serine-glyoxylate transaminase / serine-pyruvate transaminase: SPAR_F00330.
* 2-Phospho-D-glycerate <=> Phosphoenolpyruvate. 2-Phospho-D-glycerate <=> Phosphoenolpyruvate + H2O (R00658, EC 4.2.1.11). Catalysed by enolase 1/2/3: SPAR_G04630, SPAR_H02150.
* Acetate <=> Acetyl-CoA. ATP + Acetate + CoA <=> AMP + Diphosphate + Acetyl-CoA (R00235, EC 6.2.1.1). Catalysed by acetyl-CoA synthetase: SPAR_A00120, SPAR_L02010.
* D-Fructose 6-phosphate => D-Fructose 1,6-bisphosphate. ATP + D-Fructose 6-phosphate <=> ADP + D-Fructose 1,6-bisphosphate (R00756, EC 2.7.1.11). Catalysed by 6-phosphofructokinase 1: SPAR_G04500, SPAR_M03210.
* L-Serine => 5,10-Methylenetetrahydromethanopterin. L-Serine + 5,6,7,8-Tetrahydromethanopterin <=> 5,10-Methylenetetrahydromethanopterin + Glycine + H2O (R09099, EC 2.1.2.1). Catalysed by glycine hydroxymethyltransferase: SPAR_B03600, SPAR_L01140.
* 2-Phospho-D-glycerate <=> 3-Phospho-D-glycerate (R01518, EC 5.4.2.11). Catalysed by 2,3-bisphosphoglycerate-dependent phosphoglycerate mutase: SPAR_D02050, SPAR_K00660, SPAR_O00960.
* Formate => CO2. Formate + NAD+ <=> H+ + CO2 + NADH (R00519, EC 1.17.1.9). Catalysed by formate dehydrogenase: SPAR_O04870, SPAR_P00040.
* S-(Hydroxymethyl)glutathione => S-Formylglutathione. S-(Hydroxymethyl)glutathione + NAD+ <=> S-Formylglutathione + NADH + H+ (R06983, EC 1.1.1.284). Catalysed by S-(hydroxymethyl)glutathione dehydrogenase / alcohol dehydrogenase: SPAR_D00740.
* S-Formylglutathione => Formate. S-Formylglutathione + H2O <=> Formate + Glutathione (R00527, EC 3.1.2.12). Catalysed by S-formylglutathione hydrolase: SPAR_J01350.

Modules complete in this genome:
* Serine biosynthesis, glycerate-3P => serine (M00020)
